Gluconeogenesis in Halostagnicola kamekurae

Class: Carbohydrate biosynthesis. Proteins placed by automatic annotation (unreviewed entries).

Member: pyruvate, water dikinase (EC 2.7.9.2). Genes: SAMN04488556_2301 (A0A1I6RXQ2)
  pyruvate + ATP + H2O = phosphoenolpyruvate + AMP + phosphate + 2 H(+) [RHEA:11364]
Member: glucose-6-phosphate isomerase (EC 5.3.1.9). Genes: pgi (SAMN04488556_2488, A0A1I6S863)
  alpha-D-glucose 6-phosphate = beta-D-fructose 6-phosphate [RHEA:11816]
Member: triose-phosphate isomerase (EC 5.3.1.1). Genes: tpiA (SAMN04488556_2970, A0A1I6SX72)
  D-glyceraldehyde 3-phosphate = dihydroxyacetone phosphate [RHEA:18585]
Member: phosphoenolpyruvate carboxykinase (ATP) (EC 4.1.1.49). Genes: SAMN04488556_1603 (A0A1I6QV99)
  oxaloacetate + ATP = phosphoenolpyruvate + ADP + CO2 [RHEA:18617]
